Organism: Trichomalopsis sarcophagae. Proteins placed by automatic annotation (unreviewed entries).

Member: glycogen(starch) synthase (EC 2.4.1.11). Genes: TSAR_012154 (A0A232FKQ9), TSAR_012151 (A0A232FL68)
  [(1->4)-alpha-D-glucosyl](n) + UDP-alpha-D-glucose = [(1->4)-alpha-D-glucosyl](n+1) + UDP + H(+) [RHEA:18549]
Member: UTP--glucose-1-phosphate uridylyltransferase (EC 2.7.7.9). Genes: TSAR_000061 (A0A232FAI4)
  alpha-D-glucose 1-phosphate + UTP + H(+) = UDP-alpha-D-glucose + diphosphate [RHEA:19889]

Pathway: glycogen biosynthesis (glycan biosynthesis) in Trichomalopsis sarcophagae.
